Organism: Candidatus Sulfobium mesophilum. Proteins placed by automatic annotation (unreviewed entries).

Sub-pathway: dimethylallyl diphosphate from (2E)-4-hydroxy-3-methylbutenyl diphosphate
Step 1 of 1: 4-hydroxy-3-methylbut-2-enyl diphosphate reductase (EC 1.17.7.4). Genes: ispH (NBG4_800004, A0A2U3QKL1)
  isopentenyl diphosphate + 2 oxidized [2Fe-2S]-[ferredoxin] + H2O = (2E)-4-hydroxy-3-methylbut-2-enyl diphosphate + 2 reduced [2Fe-2S]-[ferredoxin] + 2 H(+) [RHEA:24488]
  dimethylallyl diphosphate + 2 oxidized [2Fe-2S]-[ferredoxin] + H2O = (2E)-4-hydroxy-3-methylbut-2-enyl diphosphate + 2 reduced [2Fe-2S]-[ferredoxin] + 2 H(+) [RHEA:24825]

Pathway: dimethylallyl diphosphate biosynthesis (isoprenoid biosynthesis) in Candidatus Sulfobium mesophilum.
